Organism: Homo sapiens
Category: Drug Action

Summary
Ibandronate is a third-generation bisphosphonate used for the treatment of osteoporosis specifically in postmenopausal women. It is taken into the bone and binds to hydroxyapatite, during bone resorption ibandronate is released and taken up into the osteoclast by endocytosis. While inside the cytosol of the osteoclast and inhibits geranylgeranyl pyrophosphate synthase and farnesyl pyrophosphate synthase. Without these enzymes and their metabolites, prenylation of proteins cannot occur and interferes with osteoclast survival leading to apoptosis.

Proteins
Farnesyl pyrophosphate synthase (FDPS, P14324); Geranylgeranyl pyrophosphate synthase (GGPS1, O95749); Mevalonate kinase (MVK, Q03426); Phosphomevalonate kinase (PMVK, Q15126); Squalene synthase (FDFT1, P37268); Diphosphomevalonate decarboxylase (MVD, P53602); Hydroxymethylglutaryl-CoA synthase, cytoplasmic (HMGCS1, Q01581); Acetyl-CoA acetyltransferase, mitochondrial (ACAT1, P24752)

Genes in the diagram
HMGCLL1

Compounds and other labels in the diagram
3-Hydroxy-3-methylglutaryl-CoA; Acetoacetyl-CoA; Acetyl-CoA; Adenosine diphosphate; Adenosine triphosphate; Apoptosis; Carbon dioxide; Cholesterol; Coenzyme A; Dimethylallylpyrophosphate; Farnesyl pyrophosphate; Geranyl-PP; Geranylgeranyl-PP; HMG-CoA; Hydrogen Ion; Ibandronate; Isopentenyl pyrophosphate; Magnesium; NADP; NADPH; Phosphate; Protein; Pyrophosphate; Squalene; Water

Reactions among these elements
1. Acetyl-CoA => 3-Hydroxy-3-methylglutaryl-CoA; enzyme: Hydroxymethylglutaryl-CoA synthase, cytoplasmic (HMGCS1)
2. 2 Acetyl-CoA <=> Acetoacetyl-CoA + Coenzyme A; enzyme: Acetyl-CoA acetyltransferase, mitochondrial (ACAT1)
3. Acetoacetyl-CoA + Acetyl-CoA => 3-Hydroxy-3-methylglutaryl-CoA; enzyme: Hydroxymethylglutaryl-CoA synthase, cytoplasmic (HMGCS1)
4. Acetoacetyl-CoA + Acetyl-CoA + Water => 3-Hydroxy-3-methylglutaryl-CoA + Coenzyme A + Hydrogen Ion; enzyme: Hydroxymethylglutaryl-CoA synthase, cytoplasmic (HMGCS1)
5. Acetoacetyl-CoA => HMG-CoA; enzyme: HMG-CoA-synthase (HMGCS1)
6. 2 Acetyl-CoA <=> Acetoacetyl-CoA; enzyme: Acetyl-CoA acetyltransferase, mitochondrial (ACAT1)
7. Dimethylallylpyrophosphate + Isopentenyl pyrophosphate => Geranyl-PP + Pyrophosphate; enzyme: Farnesyl pyrophosphate synthase (FDPS), Geranylgeranyl pyrophosphate synthase (GGPS1)
8. Geranyl-PP + Isopentenyl pyrophosphate => Farnesyl pyrophosphate + Pyrophosphate; enzyme: Farnesyl pyrophosphate synthase (FDPS), Geranylgeranyl pyrophosphate synthase (GGPS1)
9. 2 Farnesyl pyrophosphate + NADPH => Squalene + NADP + 2 Pyrophosphate; enzyme: Squalene synthase (FDFT1), squalene synthase
10. Farnesyl pyrophosphate + Isopentenyl pyrophosphate => Pyrophosphate + Geranylgeranyl-PP; enzyme: Geranylgeranyl pyrophosphate synthase
11. Isopentenyl pyrophosphate => Geranyl-PP; enzyme: Farnesyl pyrophosphate synthase (FDPS)

References
PMID 18442135, PMID 30650219, PMID 8266826, PMID 14702039, PMID 14574404, PMID 15489334

Pathway: Ibandronate Action Pathway (SMP0126317)